Organism: Coffea canephora
Source: MapMan bin assignment (PLAZA 5.0)

Genes assigned to this bin (2):
- Cc02_g06080
- Cc07_g11130

MapMan bin: Solute transport > channels > mechanosensitive cation channel (MCA)
Identifier: 24.3.6
Parent bin: Solute transport > channels
